One subsystem of EMBL GEMs Algibacter pectinivorans DSM 25730, a genome-scale metabolic model of Algibacter pectinivorans DSM 25730: 5 reactions and 8 genes.
The model file names no subsystems; reactions are grouped by the subsystem or pathway that their identifiers have in BiGG, VMH, KEGG or MetaCyc, so a group may be only a fragment of its pathway.

reaction | equation | compartment | EC | gene rule | PMID
Malic enzyme (NADP) | L-Malate + NADP+ => CO2 + NADPH + Pyruvate | cytosol | 1.1.1.40 | WP_092848528.1 | -
Inorganic diphosphatase | H2O + Diphosphate => H+ + 2 Phosphate | cytosol | 3.6.1.1 | WP_092851348.1 or WP_092852659.1 or WP_092853439.1 or WP_092853766.1 | -
Inorganic triphosphatase | H2O + Inorganic triphosphate => H+ + Phosphate + Diphosphate | cytosol | 3.6.1.25 | WP_092851348.1 or WP_092853766.1 | -
Phosphoenolpyruvate carboxylase | CO2 + H2O + Phosphoenolpyruvate => H+ + Oxaloacetate + Phosphate | cytosol | 4.1.1.31 | WP_092853867.1 | -
Phosphoenolpyruvate carboxykinase | ATP + Oxaloacetate => ADP + CO2 + Phosphoenolpyruvate | cytosol | 4.1.1.49 | WP_092848259.1 or WP_092852396.1 | -

Subsystem: Anaplerotic Reactions